16bestgem Ectocarpus fasciculatus MALE: superpathway of glucose and xylose degradation
Organism: Ectocarpus fasciculatus
7 reactions and 49 genes.

1. 2-Phospho-D-glycerate hydro-lyase
   2-phospho-D-glycerate ⇌ phosphoenolpyruvate + H2O  (cytosol)
   Genes: (E_fasciculatus_M_contig8_17544_1) or (E_fasciculatus_M_contig35_11268_1) or (E_fasciculatus_M_contig31_10402_1) or (E_fasciculatus_M_contig30_10204_1)

2. ATP:pyruvate O2-phosphotransferase
   H+ + phosphoenolpyruvate + ADP → pyruvate + ATP  (cytosol)
   Genes: (E_fasciculatus_M_contig14_3302_1) or (E_fasciculatus_M_contig3_10091_1) or (E_fasciculatus_M_contig8_17540_1) or (E_fasciculatus_M_contig1_59_1) or (E_fasciculatus_M_contig15_3870_1)

3. (R)-Lactate:NAD+ oxidoreductase
   (R)-lactate + NAD+ ⇌ pyruvate + NADH + H+  (cytosol)
   Genes: (E_fasciculatus_M_contig402_12577_1) or (E_fasciculatus_M_contig190_5984_1) or (E_fasciculatus_M_contig1_249_1 and E_fasciculatus_M_contig87_18228_1) or (E_fasciculatus_M_contig57_14959_1)

4. D-Fructose 6-phosphate:D-glyceraldehyde-3-phosphate glycolaldehyde transferase
   D-erythrose 4-phosphate + D-xylulose 5-phosphate ⇌ β-D-fructofuranose 6-phosphate + D-glyceraldehyde 3-phosphate  (cytosol)
   Genes: (E_fasciculatus_M_contig48_13775_1) or (E_fasciculatus_M_contig48_13761_1) or (E_fasciculatus_M_contig4_12245_1) or (E_fasciculatus_M_contig108_1155_1) or (E_fasciculatus_M_contig9_18497_1)

5. D-Glyceraldehyde-3-phosphate:NAD+ oxidoreductase(phosphorylating)
   D-glyceraldehyde 3-phosphate + phosphate + NAD+ ⇌ H+ + 3-phospho-D-glyceroyl phosphate + NADH  (cytosol)
   Genes: (E_fasciculatus_M_contig77_17307_1) or (E_fasciculatus_M_contig370_11687_1) or (E_fasciculatus_M_contig233_7847_1) or (E_fasciculatus_M_contig1_441_1) or (E_fasciculatus_M_contig127_2457_1) or (E_fasciculatus_M_contig40_12532_1) or (E_fasciculatus_M_contig2_6486_1) or (E_fasciculatus_M_contig127_2457_1 and E_fasciculatus_M_contig40_12532_1)

6. ATP:3-phospho-D-glycerate 1-phosphotransferase
   ATP + 3-phospho-D-glycerate ⇌ 3-phospho-D-glyceroyl phosphate + ADP  (cytosol)
   Genes: (E_fasciculatus_M_contig19_5900_1 and E_fasciculatus_M_contig41_12658_1) or (E_fasciculatus_M_contig1_468_1 and E_fasciculatus_M_contig1_354_1 and E_fasciculatus_M_contig1_355_1) or (E_fasciculatus_M_contig10_566_1) or (E_fasciculatus_M_contig12_2077_1) or (E_fasciculatus_M_contig1_468_1) or (E_fasciculatus_M_contig58_15007_1) or (E_fasciculatus_M_contig4_12412_1) or (E_fasciculatus_M_contig41_12658_1) or (E_fasciculatus_M_contig19_5900_1) or (E_fasciculatus_M_contig18_5405_1) or (E_fasciculatus_M_contig1_355_1) or (E_fasciculatus_M_contig58_15008_1) or (E_fasciculatus_M_contig58_15008_1 and E_fasciculatus_M_contig58_15007_1)

7. 2-Phospho-D-glycerate 2,3-phosphomutase
   2-phospho-D-glycerate ⇌ 3-phospho-D-glycerate  (cytosol)
   Genes: (E_fasciculatus_M_contig53_14522_1) or (E_fasciculatus_M_contig23_7692_1) or (E_fasciculatus_M_contig126_2438_1) or (E_fasciculatus_M_contig79_17444_1) or (E_fasciculatus_M_contig85_18099_1) or (E_fasciculatus_M_contig15_3924_1) or (E_fasciculatus_M_contig37_11618_1) or (E_fasciculatus_M_contig264_8821_1) or (E_fasciculatus_M_contig376_11727_1 and E_fasciculatus_M_contig376_11726_1) or (E_fasciculatus_M_contig19_5929_1) or (E_fasciculatus_M_contig79_17444_1 and E_fasciculatus_M_contig170_5067_1)

Genes: E_fasciculatus_M_contig8_17544_1, E_fasciculatus_M_contig35_11268_1, E_fasciculatus_M_contig31_10402_1, E_fasciculatus_M_contig30_10204_1, E_fasciculatus_M_contig48_13775_1, E_fasciculatus_M_contig48_13761_1, E_fasciculatus_M_contig4_12245_1, E_fasciculatus_M_contig108_1155_1, E_fasciculatus_M_contig9_18497_1, E_fasciculatus_M_contig53_14522_1, E_fasciculatus_M_contig23_7692_1, E_fasciculatus_M_contig126_2438_1, E_fasciculatus_M_contig79_17444_1, E_fasciculatus_M_contig85_18099_1, E_fasciculatus_M_contig15_3924_1, E_fasciculatus_M_contig37_11618_1, E_fasciculatus_M_contig264_8821_1, E_fasciculatus_M_contig376_11727_1, E_fasciculatus_M_contig376_11726_1, E_fasciculatus_M_contig19_5929_1, E_fasciculatus_M_contig170_5067_1, E_fasciculatus_M_contig402_12577_1, E_fasciculatus_M_contig190_5984_1, E_fasciculatus_M_contig1_249_1, E_fasciculatus_M_contig87_18228_1, E_fasciculatus_M_contig57_14959_1, E_fasciculatus_M_contig77_17307_1, E_fasciculatus_M_contig370_11687_1, E_fasciculatus_M_contig233_7847_1, E_fasciculatus_M_contig1_441_1, E_fasciculatus_M_contig127_2457_1, E_fasciculatus_M_contig40_12532_1, E_fasciculatus_M_contig2_6486_1, E_fasciculatus_M_contig14_3302_1, E_fasciculatus_M_contig3_10091_1, E_fasciculatus_M_contig8_17540_1, E_fasciculatus_M_contig1_59_1, E_fasciculatus_M_contig15_3870_1, E_fasciculatus_M_contig19_5900_1, E_fasciculatus_M_contig41_12658_1, E_fasciculatus_M_contig1_468_1, E_fasciculatus_M_contig1_354_1, E_fasciculatus_M_contig1_355_1, E_fasciculatus_M_contig10_566_1, E_fasciculatus_M_contig12_2077_1, E_fasciculatus_M_contig58_15007_1, E_fasciculatus_M_contig4_12412_1, E_fasciculatus_M_contig18_5405_1, E_fasciculatus_M_contig58_15008_1